Organism: Solanum lycopersicum
Source: MapMan bin assignment (PLAZA 5.0)

Genes assigned to this bin (10):
LOC101248583 LOC101255137 LOC101258260 LOC101260071 LOC101262498 LOC101262628 LOC101263221 LOC101265454 LOC101267121 Solyc12g007280.3

MapMan bin: Protein modification > phosphorylation > CK protein kinase superfamily > protein kinase (CKL)
Identifier: 18.4.4.1
Parent bin: Protein modification > phosphorylation > CK protein kinase superfamily
